16S rRNA modification in Aristaeella lactis WTE2008

Genome GCF_018118585.1 (Clostridia); 11 of 16 orthologous groups present.

- RsmA, 16S rRNA A1518 and A1519 N6-dimethyltransferase RsmA/KsgA/DIM1 (COG0030; EC 2.1.1.182): JYE50_RS06510 (WP_084097028.1, 257 aa), JYE50_RS10175 (WP_179138285.1, 275 aa)
- RsmB, 16S rRNA C967 or C1407 C5-methylase, RsmB/RsmF family (COG0144; EC 2.1.1.176): JYE50_RS03360 (WP_084094438.1, 451 aa), JYE50_RS04770 (WP_179138218.1, 435 aa)
- RsmC, 16S rRNA G1207 or 23S rRNA G1835 methylase RsmC/RlmG (COG2813; EC 2.1.1.172;EC 2.1.1.174): JYE50_RS13745 (WP_084096163.1, 200 aa)
- RsmD, 16S rRNA G966 N2-methylase RsmD (COG0742; EC 2.1.1.171): JYE50_RS04405 (WP_084094666.1, 181 aa)
- RsmE, 16S rRNA U1498 N3-methylase RsmE (COG1385; EC 2.1.1.193): JYE50_RS04660 (WP_179138216.1, 244 aa)
- RsmG, 16S rRNA G527 N7-methylase RsmG (COG0357; EC 2.1.1.170): JYE50_RS03410 (WP_084094454.1, 239 aa)
- RmsH, 16S rRNA C1402 N4-methylase RsmH (COG0275; EC 2.1.1.199): JYE50_RS02810 (WP_084094264.1, 315 aa)
- RsmI, 16S rRNA C1402 (ribose-2'-O) methylase RsmI (COG0313; EC 2.1.1.198): JYE50_RS02815 (WP_179138170.1, 285 aa)
- RimM, 16S rRNA maturation factor RimM (COG0806): JYE50_RS03130 (WP_084094356.1, 172 aa)
- RsuA, 16S rRNA U516 or 23S rRNA U2605 pseudouridylate synthase RsuA (COG1187; EC 5.4.99.19): JYE50_RS03730 (WP_143763492.1, 234 aa), JYE50_RS13740 (WP_283399223.1, 240 aa)
- YbeY, 16S rRNA maturation RNase YbeY (COG0319): JYE50_RS04190 (WP_084094960.1, 306 aa)
Not found in this genome: IMP4 (COG2136), Nop10 (COG2260), Tsr3 (COG2042), GAR1 (COG3277), RlmE (COG0293)
